Organism: Rattus norvegicus (translated from human by orthology)

Regulation collected from pathway and interaction resources:
1. A0A0G2JSI8 regulates transcription of [this gene product] [HTRIdb; PMID 20610535]
2. Foxp3 regulates transcription of [this gene product] [HTRIdb; PMID 20554955]
3. Jun (Transcription factor Jun) represses transcription of [this gene product] [ExTRI, NTNU.Curated, TRRUST, DoRothEA confidence D; PMID 21454713]
4. Nr4a2 induces transcription of [this gene product] [TRRUST, DoRothEA confidence D; PMID 17977826]
5. Nr5a2 (Nuclear receptor subfamily 5 group A member 2) induces transcription of [this gene product] [ExTRI, NTNU.Curated; PMID 17977826]
6. Binding partners, no direction known: Hgh1 [HPRD, SPIKE; PMID 16169070, 17145710]; Klf6 [HPRD, SPIKE; PMID 16169070]

Target: A0A8I5YC12
Identifier: A0A8I5YC12